Organism: Micromonas commoda
Source: MapMan bin assignment (PLAZA 5.0)

Aldolase (1):
MCO14G222

Dehydratase (1):
MCO16G311

MapMan bin: Amino acid metabolism > degradation > threonine
Identifier: 4.2.5
Parent bin: Amino acid metabolism > degradation
Child terms with annotated genes: Amino acid metabolism > degradation > threonine > threonine aldolase (1); Amino acid metabolism > degradation > threonine > threonine dehydratase (1)
